Folate biosynthesis in Tepidanaerobacter acetatoxydans Re1

Genome GCF_000213235.1 (Clostridia); 6 of 9 orthologous groups present.

- FolE2, GTP cyclohydrolase II (COG1469; EC 3.5.4.16): TEPRE1_RS11230 (WP_013779294.1, 257 aa)
  GTP + H2O = 7,8-dihydroneopterin 3'-triphosphate + formate + H(+)
- NIF3, GTP cyclohydrolase II (COG0327; EC 3.5.4.16): TEPRE1_RS05580 (WP_013778192.1, 370 aa), TEPRE1_RS08330 (WP_013778724.1, 336 aa)
  GTP + H2O = 7,8-dihydroneopterin 3'-triphosphate + formate + H(+)
- PhoA, Alkaline phosphatase (COG1785; EC 3.1.3.1): TEPRE1_RS00790 (WP_013777292.1, 551 aa)
  a phosphate monoester + H2O = an alcohol + phosphate
- FolK, 7,8-dihydro-6-hydroxymethylpterin-pyrophosphokinase (COG0801; EC 2.7.6.3): TEPRE1_RS11240 (WP_013779296.1, 155 aa)
  6-hydroxymethyl-7,8-dihydropterin + ATP = (7,8-dihydropterin-6-yl)methyl diphosphate + AMP + H(+)
- FolP, Dihydropteroate synthase (COG0294; EC 2.5.1.15): TEPRE1_RS11235 (WP_013779295.1, 396 aa)
  (7,8-dihydropterin-6-yl)methyl diphosphate + 4-aminobenzoate = 7,8-dihydropteroate + diphosphate
- FolC, Folylpolyglutamate synthase/Dihydrofolate synthase (COG0285; EC 6.3.2.12;EC 6.3.2.17): TEPRE1_RS07510 (WP_013778568.1, 460 aa)
  7,8-dihydropteroate + L-glutamate + ATP = 7,8-dihydrofolate + ADP + phosphate + H(+); (6S)-5,6,7,8-tetrahydrofolyl-(gamma-L-Glu)(n) + L-glutamate + ATP = (6S)-5,6,7,8-tetrahydrofolyl-(gamma-L-Glu)(n+1) + ADP + phosphate + H(+)
Not found in this genome: FolE (COG0302), FolB (COG1539), FolA (COG0262)
